# DNA damage response > DNA repair polymerase activities > DNA polymerase eta (POLH)

Organism: Brachypodium distachyon
Source: MapMan bin assignment (PLAZA 5.0)

Genes assigned to this bin (1):
- LOC100821109 (DNA polymerase eta)

Identifier: 14.2.1
Parent bin: DNA damage response > DNA repair polymerase activities
